1-phosphatidylinositol 4,5-bisphosphate phosphodiesterase gamma-1 without zinc (1-phosphatidylinositol 4,5-bisphosphate phosphodiesterase gamma-1, PLCG1, UniProt P08487)

Organism: Bos taurus
EC: 3.1.4.11

Function:
Mediates the production of the second messenger molecules diacylglycerol (DAG) and inositol 1,4,5-trisphosphate (IP3). Plays an important role in the regulation of intracellular signaling cascades. Becomes activated in response to ligand-mediated activation of receptor-type tyrosine kinases, such as PDGFRA, PDGFRB, FGFR1, FGFR2, FGFR3 and FGFR4. Plays a role in actin reorganization and cell migration (By similarity).

Reactions it takes part in:
1-phosphatidylinositol 4,5-bisphosphate phosphodiesterase gamma-1 without zinc + Water => Phosphatidylinositol 4,5-bisphosphate

Regulation:
Linker for activation of T-cells family member 1 with Phosphate activates (+) 1-phosphatidylinositol 4,5-bisphosphate phosphodiesterase gamma-1 without zinc